EMBL GEMs Tsukamurella tyrosinosolvens DSM 44234: Reactions with no subsystem
Organism: Tsukamurella tyrosinosolvens DSM 44234
16 reactions and 12 genes.

1. Alcohol dehydrogenase (propanol) (ALCD3), EC 1.1.1.202
   NAD+ + 1-Propanol ⇌ H+ + NADH + Propanal  (cytosol)
   Genes: mdo [WP_068522320_1] or ABUE39_RS18535 [WP_068523254_1]

2. Arsenate reductase (thioredoxin) (ASR2), EC 1.20.4.4
   Arsenate + Reduced thioredoxin → Arsenite + H2O + Oxidized thioredoxin  (cytosol)
   Genes: ABUE39_RS24210 [WP_068526159_1]

3. 3 hydroxyacyl CoA dehydratase  3 hydroxydodecanoyl CoA (ECOAH5_2)
   (S)-3-Hydroxydodecanoyl-CoA ⇌ H2O + Trans Dodec 2 enoyl CoA  (cytosol)
   Genes: ABUE39_RS03450 [WP_068524159_1] or WP_068739566.1

4. Acetohydroxy acid isomeroreductase (KARA1i), EC 1.1.1.86
   (S)-2-Acetolactate + H+ + NADPH → (R)-2,3-Dihydroxy-3-methylbutanoate + NADP+  (cytosol)
   Genes: ilvC [WP_068521537_1]

5. 3-ketoacyl-CoA thiolase (KAT2), EC 2.3.1.9
   3-Oxohexanoyl-CoA + CoA → Acetyl-CoA + Butanoyl-CoA  (cytosol)
   Genes: ABUE39_RS09750 [WP_068525076_1] or WP_068742222.1

6. 3-ketoacyl-CoA thiolase (KAT3), EC 2.3.1.9
   3-Oxooctanoyl-CoA + CoA → Acetyl-CoA + Hexanoyl-CoA (n-C6:0CoA)  (cytosol)
   Genes: ABUE39_RS09750 [WP_068525076_1] or WP_068742222.1

7. 3-ketoacyl-CoA thiolase (KAT4), EC 2.3.1.9
   3-Oxodecanoyl-CoA + CoA → Acetyl-CoA + Octanoyl-CoA (n-C8:0CoA)  (cytosol)
   Genes: ABUE39_RS09750 [WP_068525076_1] or WP_068742222.1

8. 3-ketoacyl-CoA thiolase (KAT5), EC 2.3.1.9
   3-Oxododecanoyl-CoA + CoA → Acetyl-CoA + Decanoyl-CoA (n-C10:0CoA)  (cytosol)
   Genes: ABUE39_RS09750 [WP_068525076_1] or WP_068742222.1

9. 3-ketoacyl-CoA thiolase (KAT6), EC 2.3.1.9
   3-Oxotetradecanoyl-CoA + CoA → Acetyl-CoA + Dodecanoyl-CoA (n-C12:0CoA)  (cytosol)
   Genes: ABUE39_RS09750 [WP_068525076_1] or WP_068742222.1

10. 3-ketoacyl-CoA thiolase (KAT7), EC 2.3.1.9
   3-Oxohexadecanoyl-CoA + CoA → Acetyl-CoA + Tetradecanoyl-CoA (n-C14:0CoA)  (cytosol)
   Genes: ABUE39_RS09750 [WP_068525076_1] or WP_068742222.1

11. OP4ENH3, EC 4.2.1.80
   H2O + 2-Oxopent-4-enoate → 4-Hydroxy-2-oxopentanoate  (cytosol)
   Genes: WP_068741357.1

12. Phosphoglucosamine mutase (PGAMTi), EC 5.4.2.10
   D-Glucosamine 6-phosphate → D-Glucosamine 1-phosphate  (cytosol)

13. Phosphoglycerate mutase (PGM_1), EC 5.4.2.12
   3-Phospho-D-glycerate ⇌ D-Glycerate 2-phosphate  (cytosol)
   Genes: WP_082791162.1

14. PPGKr, EC 3.1.3.9
   D-Glucose 6-phosphate + H2O → D-Glucose + Phosphate  (cytosol)
   Genes: ppgK [WP_068525098_1]

15. Phosphonate hydrogenase (periplasm) (PPTHpp)
   H2O + Phosphonate → H2 + Phosphate  (periplasm)
   Genes: WP_068742419.1

16. Biomass reaction (Growth)
   0.000215957 10-Formyltetrahydrofolate + 0.497466 L-Alanine + 0.000215957 S-Adenosyl-L-methionine + 0.286451 L-Arginine + 0.233442 L-Asparagine + 0.233442 L-Aspartate + 52.4155 ATP + 0.00504062 Calcium + 0.00504062 Chloride + 0.000557809 CoA + 9.68419e-05 Co2+ + 0.129292 CTP + 0.000686609 Cu2+ + 0.0886878 L-Cysteine + 0.0253397 DATP + 0.0261638 DCTP + 0.0261638 DGTP + 0.0253397 DTTP + 0.000215957 FAD + 0.00650293 Fe2+ + 0.00756142 Fe3+ + 0.254849 L-Glutamine + 0.254849 L-Glutamate + 0.59329 Glycine + 0.208303 GTP + 47.0666 H2O + 0.0917461 L-Histidine + 0.281354 L-Isoleucine + 0.189029 Potassium + 0.436303 L-Leucine + 0.332324 L-Lysine + 0.148832 L-Methionine + 0.00840103 Magnesium + 0.000215957 5,10-Methylenetetrahydrofolate + 0.000669178 Mn2+ + 9.68419e-05 Menaquinol 8 + 0.00177318 NAD+ + 0.000432883 NADP+ + 0.179414 L-Phenylalanine + 0.214074 L-Proline + 0.000215957 Pyridoxal 5'-phosphate + 0.000215957 Riboflavin + 0.208977 L-Serine + 0.004201 Sulfate + 0.000215957 5,6,7,8-Tetrahydrofolate + 0.000215957 Thiamine diphosphate + 0.245675 L-Threonine + 0.0550478 L-Tryptophan + 0.133541 L-Tyrosine + 0.0968419 Undecaprenyl-diphospho-N-acetylmuramoyl-(N-acetylglucosamine)-L-ala-D-glu-meso-2,6-diaminopimeloyl-D-ala-D-ala + 0.139553 UTP + 0.409798 L-Valine + 0.000330231 Zinc → 52.2462 ADP + 52.2462 H+ + 52.242 Phosphate + 0.749462 Diphosphate  (cytosol)